L-tyrosine biosynthesis in Candidatus Desulforudis audaxviator MP104C

Class: Amino-acid biosynthesis. Proteins placed by automatic annotation (unreviewed entries).

Sub-pathway: (4-hydroxyphenyl)pyruvate from prephenate (NAD(+) route)
Step 1 of 1: prephenate dehydrogenase (EC 1.3.1.12). Genes: Daud_1182 (B1I3Z1)
  prephenate + NAD(+) = 3-(4-hydroxyphenyl)pyruvate + CO2 + NADH [RHEA:13869]
